# Nucleotide excision repair - Rickettsia massiliae MTU5
KEGG pathway rms03420
Organism: Rickettsia massiliae MTU5 (Prokaryotes > Bacteria > Alphaproteobacteria > Rickettsia)
Genes are placed on KEGG's reference pathway by orthology. The organism may not use every step.
Class: Genetic Information Processing > Replication and repair

Genes
ligA (RMA_1131): DNA ligase, NAD-dependent [K01972; EC 6.5.1.2]
uvrD (RMA_0636): DNA helicase II [K03657; EC 5.6.2.4]
uvrA (RMA_1319): excinuclease ABC subunit A [K03701]
uvrB (RMA_0273): excinuclease ABC subunit B [K03702]
uvrC (RMA_0901): excinuclease ABC subunit C [K03703]
mfd (RMA_0945): Transcription-repair coupling factor [K03723; EC 5.6.2.4]
